Asparagine biosynthesis in Collinsella aerofaciens C11

Genome GCF_003856815.1 (Actinomycetota); 1 of 2 orthologous groups present.

- AsnB, Asparagine synthetase B (glutamine-hydrolyzing) (COG0367; EC 6.3.5.4): CV096_RS02110 (WP_117745773.1, 626 aa)
  L-aspartate + L-glutamine + ATP + H2O = L-asparagine + L-glutamate + AMP + diphosphate + H(+)
Not found in this genome: AsnA (COG2502)
